MapMan bin: Protein homeostasis > ubiquitin-proteasome system > ubiquitin-fold protein conjugation > ubiquitin conjugation (ubiquitylation) > polyubiquitination > Ubc13-Uev1 conjugating E2 complex
Species: Calamus simplicifolius
Database: MapMan bin assignment (PLAZA 5.0)
Identifier: 19.2.2.1.5.1
Parent bin: Protein homeostasis > ubiquitin-proteasome system > ubiquitin-fold protein conjugation > ubiquitin conjugation (ubiquitylation) > polyubiquitination
Child terms with annotated genes: Protein homeostasis > ubiquitin-proteasome system > ubiquitin-fold protein conjugation > ubiquitin conjugation (ubiquitylation) > polyubiquitination > Ubc13-Uev1 conjugating E2 complex > component Ubc13 (3); Protein homeostasis > ubiquitin-proteasome system > ubiquitin-fold protein conjugation > ubiquitin conjugation (ubiquitylation) > polyubiquitination > Ubc13-Uev1 conjugating E2 complex > component Uev1 (6)

Protein homeostasis > ubiquitin-proteasome system > ubiquitin-fold protein conjugation > ubiquitin conjugation (ubiquitylation) > polyubiquitination > Ubc13-Uev1 conjugating E2 complex > component Ubc13 (3):
CALSI_Maker00015230, CALSI_Maker00003569, CALSI_Maker00020546

Protein homeostasis > ubiquitin-proteasome system > ubiquitin-fold protein conjugation > ubiquitin conjugation (ubiquitylation) > polyubiquitination > Ubc13-Uev1 conjugating E2 complex > component Uev1 (6):
CALSI_Maker00041979, CALSI_Maker00040023, CALSI_Maker00040859, CALSI_Maker00022062, CALSI_Maker00000721, CALSI_Maker00030734
